Organism: Merismopedia glauca CCAP 1448/3. Proteins placed by automatic annotation (unreviewed entries).

Sub-pathway: L-leucine from 3-methyl-2-oxobutanoate
Step 1 of 4: 2-isopropylmalate synthase (EC 2.3.3.13). Genes: leuA (C7B64_12860, A0A2T1C2I6)
  3-methyl-2-oxobutanoate + acetyl-CoA + H2O = (2S)-2-isopropylmalate + CoA + H(+) [RHEA:21524]
Step 2 of 4: 3-isopropylmalate dehydratase (EC 4.2.1.33). Genes: leuC (C7B64_23575, A0A2T1BWN2), leuD (C7B64_12925, A0A2T1C2X9)
  (2R,3S)-3-isopropylmalate = (2S)-2-isopropylmalate [RHEA:32287]
Step 3 of 4: 3-isopropylmalate dehydrogenase (EC 1.1.1.85). Genes: leuB (C7B64_23140, A0A2T1BWX2)
  (2R,3S)-3-isopropylmalate + NAD(+) = 4-methyl-2-oxopentanoate + CO2 + NADH [RHEA:32271]

Pathway: L-leucine biosynthesis (amino-acid biosynthesis) in Merismopedia glauca CCAP 1448/3.
